DNA replication - Paraburkholderia kururiensis
KEGG pathway phun03030
Organism: Paraburkholderia kururiensis (Prokaryotes > Bacteria > Betaproteobacteria > Paraburkholderia)
Derived from the reference map by orthology, which does not show that the pathway is active here.
Only part of this genome's gene assignments is listed here.
Class: Genetic Information Processing > Replication and repair

Genes
  ligA (U0042_09165): DNA ligase (NAD+) [K01972; EC 6.5.1.2]
  dnaG (U0042_04775): DNA primase [K02316; EC 2.7.7.101]
  polA (U0042_04710): DNA polymerase I [K02335; EC 2.7.7.7]
  dnaE (U0042_23975): DNA polymerase III subunit alpha [K02337; EC 2.7.7.7]
  dnaN (U0042_19515): DNA polymerase III subunit beta [K02338; EC 2.7.7.7]
  holA (U0042_16510): DNA polymerase III subunit delta [K02340; EC 2.7.7.7]
  U0042_10765: DNA polymerase III subunit delta' [K02341; EC 2.7.7.7]
  rnhA (U0042_13785): ribonuclease HI [K03469; EC 3.1.26.4]
  rnhB (U0042_09260): ribonuclease HII [K03470; EC 3.1.26.4]
